Phosphatidylglycerol biosynthesis in Legionella drozanskii LLAP-1

Class: Phospholipid metabolism. Proteins placed by automatic annotation (unreviewed entries).

Sub-pathway: phosphatidylglycerol from CDP-diacylglycerol
Step 2 of 2: phosphatidylglycerophosphatase (EC 3.1.3.27). Genes: pgpA (Ldro_1339, A0A0W0SWK6)
  a 1,2-diacyl-sn-glycero-3-phospho-(1'-sn-glycero-3'-phosphate) + H2O = a 1,2-diacyl-sn-glycero-3-phospho-(1'-sn-glycerol) + phosphate [RHEA:33751]
